Ebstein-Barr virus LMP1 signaling
Organism: Gallus gallus. WikiPathways WP262.
This pathway was inferred from Homo sapiens pathway WP262.gpml (WP262_r142372) with a 82.0% conversion rate.
Classified as: Epstein-Barr virus infection pathway; oxidative phosphorylation pathway

Latent membrane protein 1 (LMP1) of the Ebstein-Barr Virus (EBV) elicits its oncogenic effects through the activation of several downstream pathways such as Pi3K/akt, IRF4, and NFkB pathways.

Proteins on this pathway have targeted assays available via the CPTAC Assay Portal

Steps of the pathway (the order is not curated; it follows the arrows of the diagram):
1. TES1 is linked to (TRAF1, MAP3K14)
2. (TRAF1, MAP3K14) -> P (CHUK)
3. P (CHUK) -> P (RELA, NFKB2)
4. P (RELA, NFKB2) -> (NFKB2, RELA)
5. (NFKB2, RELA) -> (RELA, NFKB1)
6. (RELA, NFKB1) -> TNF:IL8:IFNB:CCL5:CCL20 complex
7. (SCF-FBXO11 variant, SCF-FBXO21 variant, SCF-SKP2 variant, SCF-FBXL15 variant, SCF-FBXL5 variant, SCF-KDM2B variant) -> U; U; S36-P; S32-P; U (I-Kappa-B:NFKB1:RELA complex)
8. U; U; S36-P; S32-P; U (I-Kappa-B:NFKB1:RELA complex) -> degradation
9. (TRADD, IRAK1) is linked to TES2
10. (TRADD, IRAK1) is linked to P; P (MAP3K3:TRAF6:2xMAP3K7 complex)
11. P; P (MAP3K3:TRAF6:2xMAP3K7 complex) -> P (IKBKB:CHUK:IKK-gamma:HSP90AA1 complex)
12. P; P (MAP3K3:TRAF6:2xMAP3K7 complex) -> MAPK8
13. P; P (MAP3K3:TRAF6:2xMAP3K7 complex) -> MAPK3
14. P (IKBKB:CHUK:IKK-gamma:HSP90AA1 complex) -> S32-P; S36-P (NFKB1:RELA:I-Kappa-B complex)
15. S32-P; S36-P (NFKB1:RELA:I-Kappa-B complex) -> U; U; S36-P; S32-P; U (I-Kappa-B:NFKB1:RELA complex)
16. S32-P; S36-P (NFKB1:RELA:I-Kappa-B complex) -> (RELA, NFKB1)
17. (RELA, NFKB1) -> (RELA, NFKB1)
18. MAPK8 -> (RELA, NFKB1)

Gene products (19): MAP3K3, NFKB2, MAPK8, RELA, PDLIM7, IL8, TRADD, IFNB, IKBKB, TRAF6, CHUK, MAP3K7, NFKB1, TRAF1, CCL5, MAP3K14, CCL20, MAPK3, HSP90AA1

Diagram labels: SFC complex
Literature for components:
- CCL20: PMID 18052967, 18089854
References:
- Uemura N et al. (2006) TAK1 is a component of the Epstein-Barr virus LMP1 complex and is essential for activation of JNK but not of NF-kappaB. J Biol Chem. PMID 16446357
- Battaglia F et al. (2008) Hypoxia transcriptionally induces macrophage-inflammatory protein-3alpha/CCL-20 in primary human mononuclear phagocytes through nuclear factor (NF)-kappaB. J Leukoc Biol. PMID 18089854
- Song YJ et al. (2006) IL-1 receptor-associated kinase 1 is critical for latent membrane protein 1-induced p65/RelA serine 536 phosphorylation and NF-kappaB activation. Proc Natl Acad Sci U S A. PMID 16477006
- Lee JS et al. (2008) Expression and regulation of the CC-chemokine ligand 20 during human tuberculosis. Scand J Immunol. PMID 18052967